Hopanoid biosynthesis in Mucisphaera calidilacus

Class: Secondary metabolite biosynthesis. Proteins placed by automatic annotation (unreviewed entries).

Other members. Genes: shc (Pan265_12120, A0A518BWK3)
